Dafachronic acid biosynthesis in Cyprinodon variegatus

Class: Steroid hormone biosynthesis. Proteins placed by automatic annotation (unreviewed entries).

Member: cholesterol 7-desaturase (EC 1.14.19.21). Genes: ENSCVAG00000017305.1 (A0A3Q2ECS1)
  cholesterol + NADH + O2 + H(+) = 7-dehydrocholesterol + NAD(+) + 2 H2O [RHEA:51644]
  cholesterol + NADPH + O2 + H(+) = 7-dehydrocholesterol + NADP(+) + 2 H2O [RHEA:45024]
